MapMan bin: Coenzyme metabolism > iron-sulfur cluster assembly machinery > cytosolic CIA system > assembly phase
Species: Lupinus albus
Database: MapMan bin assignment (PLAZA 5.0)
Identifier: 7.11.3.1
Parent bin: Coenzyme metabolism > iron-sulfur cluster assembly machinery > cytosolic CIA system
Child terms with annotated genes: Coenzyme metabolism > iron-sulfur cluster assembly machinery > cytosolic CIA system > assembly phase > electron donor complex (2); Coenzyme metabolism > iron-sulfur cluster assembly machinery > cytosolic CIA system > assembly phase > scaffold protein (NBP35) (2)

Coenzyme metabolism > iron-sulfur cluster assembly machinery > cytosolic CIA system > assembly phase > electron donor complex (2):
Lalb_Chr03g0024851, Lalb_Chr10g0091161

Coenzyme metabolism > iron-sulfur cluster assembly machinery > cytosolic CIA system > assembly phase > scaffold protein (NBP35) (2):
- Lalb_Chr16g0386401
- Lalb_Chr05g0220891
